D-allose degradation in Bifidobacterium tsurumiense

Class: Carbohydrate degradation. Proteins placed by automatic annotation (unreviewed entries).

Member. Genes: BITS_1320 (A0A087E9K1)
  D-allulose 6-phosphate = keto-D-fructose 6-phosphate [RHEA:28426]
